Organism: Volvox carteri
Source: VcarteriCyc enzyme list, placed on PMN pathways by enzyme name (computationally predicted pathway/genome database)

Reaction steps:
1. an electron-transfer quinone + L-proline [in] => an electron-transfer quinol + H+ [in] + (S)-1-pyrroline-5-carboxylate [in] (EC 1.5.5.2; location: inner membrane (sensu Gram-negative Bacteria))
   enzyme: proline dehydrogenase, encoded by Vocar.0032s0121, Vocar.0006s0004, Vocar.0001s0760
2. H+ + H2O + (S)-1-pyrroline-5-carboxylate <=> L-glutamate 5-semialdehyde (spontaneous)
3. L-glutamate 5-semialdehyde + H2O + NAD+ => L-glutamate + NADH + 2 H+ (EC 1.2.1.88)
   enzyme: 1-pyrroline-5-carboxylate dehydrogenase, encoded by Vocar.0037s0118

Genes (4): Vocar.0032s0121, Vocar.0006s0004, Vocar.0001s0760, Vocar.0037s0118

Pathway name: L-proline degradation

Identifier: PROUT-PWY
Synonyms: L-proline utilization
Pathway class: L-proline Degradation
Evidence in the reference record: experimental

Summary (from the reference record of this pathway):
Like in other organisms, proline degradation in plants is catalyzed by sequential actions of two enzymes, proline dehydrogenase 1 and 1-pyrroline-5-carboxylate dehydrogenase. The cofactor of the former is unknown, whereas 1-pyrroline-5-carboxylate dehydrogenase uses both NAD+ and NADP+ as a cofactor, with a preference for NAD+. Both enzymes are localized in the mitochondria [PMID 12223682].
